Pathway: Selenocompound metabolism - Scophthalmus maximus (turbot)
KEGG pathway smau00450
Organism: Scophthalmus maximus (turbot) (Eukaryotes > Animals > Fishes > other Teleostei)
Derived from the reference map by orthology, which does not show that the pathway is active here.
Class: Metabolism > Metabolism of other amino acids

Reactions:
  L-Selenocysteine => L-Alanine + Hydrogen selenide. L-Selenocysteine + Reduced acceptor <=> Hydrogen selenide + L-Alanine + Acceptor (R03599, EC 4.4.1.16). Catalysed by selenocysteine lyase: scly (118318751).
  Hydrogen selenide => Selenophosphoric acid. ATP + Hydrogen selenide + H2O <=> AMP + Selenophosphoric acid + Orthophosphate (R03595, EC 2.7.9.3). Catalysed by selenide, water dikinase: sephs1 (118315533), sephs3 (118316608).
  O-Phosphoseryl-tRNA(Sec) + Selenophosphoric acid => L-Selenocysteinyl-tRNA(Sec). O-Phosphoseryl-tRNA(Sec) + Selenophosphoric acid + H2O <=> L-Selenocysteinyl-tRNA(Sec) + 2 Orthophosphate (R08224, EC 2.9.1.2). Catalysed by O-phospho-L-seryl-tRNASec:L-selenocysteinyl-tRNA synthase: sepsecs (118291141).
  Selenate => Adenylyl selenate. ATP + Selenate <=> Diphosphate + Adenylyl selenate (R04929, EC 2.7.7.4). Catalysed by 3'-phosphoadenosine 5'-phosphosulfate synthase: 118284050, papss1 (118311859).
  Se-Methyl-L-selenocysteine => Methaneselenol. Se-Methyl-L-selenocysteine + H2O <=> Pyruvate + Ammonia + Methaneselenol (R09366, EC 4.4.1.1, 4.4.1.13). Catalysed by kynurenine---oxoglutarate transaminase / cysteine-S-conjugate beta-lyase / glutamine---phenylpyruvate transaminase: kyat1 (118285305), 118317826; cystathionine gamma-lyase: 118318328.
  Se-Methyl-L-selenocysteine => Methylselenopyruvate. Se-Methyl-L-selenocysteine + 4-Methylthio-2-oxobutanoic acid <=> Methylselenopyruvate + L-Methionine (R09373, EC 2.6.1.-). Catalysed by kynurenine---oxoglutarate transaminase / cysteine-S-conjugate beta-lyase / glutamine---phenylpyruvate transaminase: kyat1, 118317826.
  L-Selenocystathionine => Selenohomocysteine. L-Selenocystathionine + H2O <=> Selenohomocysteine + Ammonia + Pyruvate (R04941, EC 4.4.1.13). Catalysed by kynurenine---oxoglutarate transaminase / cysteine-S-conjugate beta-lyase / glutamine---phenylpyruvate transaminase: kyat1, 118317826.
  Selenohomocysteine => L-Selenomethionine. Selenohomocysteine + 5-Methyltetrahydropteroyltri-L-glutamate <=> L-Selenomethionine + Tetrahydropteroyltri-L-glutamate (R09365, EC 2.1.1.13). Catalysed by 5-methyltetrahydrofolate--homocysteine methyltransferase: mtr (118287625).
  L-Selenomethionine => Methaneselenol. L-Selenomethionine + H2O <=> Methaneselenol + Ammonia + 2-Oxobutanoate (R04770, EC 4.4.1.1). Catalysed by cystathionine gamma-lyase: 118318328.
  L-Selenomethionine => Selenomethionyl-tRNA(Met). ATP + L-Selenomethionine + tRNA(Met) <=> AMP + Diphosphate + Selenomethionyl-tRNA(Met) (R04773, EC 6.1.1.10). Catalysed by methionyl-tRNA synthetase: mars1 (118310110), mars2 (118319378).
  Selenite => Hydrogen selenide. Hydrogen selenide + 3 NADP+ + 3 H2O <=> Selenite + 3 NADPH + 5 H+ (R03596, EC 1.8.1.9). Catalysed by thioredoxin reductase (NADPH): txnrd3 (118309007), txnrd2.2 (118314158).
  L-Seryl-tRNA(Sec) => O-Phosphoseryl-tRNA(Sec). L-Seryl-tRNA(Sec) + ATP <=> O-Phosphoseryl-tRNA(Sec) + ADP (R08223, EC 2.7.1.164). Catalysed by O-phosphoseryl-tRNA(Sec) kinase: pstk (118287518).
  Methylselenic acid => Methaneselenol. 2 NADPH + 2 H+ + Methylselenic acid <=> 2 NADP+ + 2 H2O + Methaneselenol (R09372, EC 1.8.1.9). Catalysed by thioredoxin reductase (NADPH): txnrd3, txnrd2.2.
